110505.10 (emmamglass/ProbioticsAndWomensHealth): Steroid hormone biosynthesis
Organism: Mycobacterium heckeshornense
17 reactions and 9 genes.
The model file names no subsystems; reactions are grouped by the subsystem or pathway that their identifiers have in BiGG, VMH, KEGG or MetaCyc, so a group may be only a fragment of its pathway.
Identifiers like mxe:MYXE_13820 are KEGG genes, often of other species, which seem to stand in for this genome's matching genes.

1. 11-Deoxycortisol delta5-delat4-isomerase (rxn03317_c), EC 1.1.1.145, 5.3.3.1
   Cortodoxone + NADH + H+ <=> 17alpha,21-Dihydroxypregnenolone + NAD  (cytosol)
   Genes: mxe:MYXE_13820 or mxe:MYXE_06810 or mxe:MYXE_06220

2. 3Beta-Hydroxyandrost-5-En-17-One:Nad+ 3-Oxidoreductase/Delta5-Delta-4 Isomerase (rxn01337_c), EC 1.1.1.145, 5.3.3.1
   DHA + NAD <=> Androstenedione + NADH + H+  (cytosol)
   Genes: mxe:MYXE_13820 or mxe:MYXE_06810 or mxe:MYXE_06220

3. Testosterone delta5-delat4-isomerase (rxn01809_c), EC 1.1.1.145, 5.3.3.1
   Testosterone + NADH + H+ <=> Androstenediol + NAD  (cytosol)
   Genes: mxe:MYXE_13820 or mxe:MYXE_06810 or mxe:MYXE_06220

4. 16alpha-Hydroxyandrost-4-ene-3,17-dione delta5-delat4-isomerase (rxn03198_c), EC 1.1.1.145, 5.3.3.1
   4-Androsten-16alpha-ol-3,17-dione + NADH + H+ <=> 16alpha-Hydroxydehydroepiandrosterone + NAD  (cytosol)
   Genes: mxe:MYXE_13820 or mxe:MYXE_06810 or mxe:MYXE_06220

5. Pregnenolone:NAD+ 3-oxidoreductase (rxn01586_c), EC 1.1.1.145, 5.3.3.1
   Pregnenolone + NAD <=> Progesterone + NADH + H+  (cytosol)
   Genes: mxe:MYXE_13820 or mxe:MYXE_06810 or mxe:MYXE_06220

6. 5alpha-pregnane-3,20-dione:NADP+ 5-oxidoreductase (rxn01583_c), EC 1.3.1.22, 1.3.1.30
   5alpha-Pregnane-3,20-dione + NADP <=> NADPH + H+ + Progesterone  (cytosol)
   Genes: lla:L176238

7. Cortisol delta5-delat4-isomerase (rxn02038_c), EC 1.1.1.145, 5.3.3.1
   Cortisol + NADH + H+ <=> 11beta,17alpha,21-Trihydroxypregnenolone + NAD  (cytosol)
   Genes: mxe:MYXE_13820 or mxe:MYXE_06810 or mxe:MYXE_06220

8. 21-Hydroxypregnenolone:NAD+ 3-oxidoreductase (rxn02905_c), EC 1.1.1.145, 5.3.3.1
   21-Hydroxypregnenolone + NAD <=> DOC + NADH + H+  (cytosol)
   Genes: mxe:MYXE_13820 or mxe:MYXE_06810 or mxe:MYXE_06220

9. 5alpha-Dihydrodeoxycorticosterone:NADP+ 5-oxidoreductase (rxn14322_c), EC 1.3.1.30
   NADPH + H+ + DOC <=> Allopregnane-21-ol-3,20-dione + NADP  (cytosol)
   Genes: lla:L176238

10. 17alpha-Hydroxypregnenolone:NAD+ 3-oxidoreductase (rxn02385_c), EC 1.1.1.145, 5.3.3.1
   17alpha-Hydroxypregnenolone + NAD <=> 17alpha-Hydroxyprogesterone + NADH + H+  (cytosol)
   Genes: mxe:MYXE_13820 or mxe:MYXE_06810 or mxe:MYXE_06220

11. Cortol:NAD+ oxidoreductase (rxn03304_c), EC 1.1.1.53
   Cortol + NAD <=> Urocortisol + NADH + H+  (cytosol)
   Genes: sch:Sphch_3501 or mxe:MYXE_24870

12. Cortolone:NAD+ oxidoreductase (rxn03301_c), EC 1.1.1.53
   Cortolone + NAD <=> Urocortisone + NADH + H+  (cytosol)
   Genes: sch:Sphch_3501 or mxe:MYXE_24870

13. 3Alpha,20Alpha,21-Trihydroxy-5Beta-Pregnane-11-One:Nad+ Oxidoreductase (rxn03313_c), EC 1.1.1.53
   3alpha,20alpha,21-Trihydroxy-5beta-pregnane-11-one + NAD <=> 5beta-Pregnane-3alpha,21-diol-11,20-dione + NADH + H+  (cytosol)
   Genes: sch:Sphch_3501 or mxe:MYXE_24870

14. Pregnanediol:NAD+ oxidoreductase (rxn03316_c), EC 1.1.1.53
   Diol + NAD <=> 3alpha-Hydroxy-5beta-pregnane-20-one + NADH + H+  (cytosol)
   Genes: sch:Sphch_3501 or mxe:MYXE_24870

15. rxn03260 (rxn03260_c), EC 2.1.1.6
   2-OH-Estradiol + S-Adenosyl-L-methionine <=> 2-Methoxyestradiol-17beta + S-Adenosyl-homocysteine + H+  (cytosol)
   Genes: mhas:MHAS_01743 or mxe:MYXE_26640

16. S-Adenosyl-L-Methionine:2-Hydroxyestrone O-Methyltransferase (rxn03258_c), EC 2.1.1.6
   2-Hydroxyestrone + S-Adenosyl-L-methionine <=> 2-Methoxyestrone + S-Adenosyl-homocysteine + H+  (cytosol)
   Genes: mhas:MHAS_01743 or mxe:MYXE_26640

17. Estrone 3-sulfate sulfohydrolase (rxn02798_c), EC 3.1.6.1, 3.1.6.2
   Estrone 3-sulfate + H2O => Estrone + Sulfate + H+  (cytosol)
   Genes: vir:X953_15095